Organism: Flavobacterium frigoris PS1. Proteins placed by automatic annotation (unreviewed entries).

Sub-pathway: L-threonine from L-aspartate
Step 1 of 5: aspartate kinase (EC 2.7.2.4). Genes: HJ01_01207 (H7FPU7)
  L-aspartate + ATP = 4-phospho-L-aspartate + ADP [RHEA:23776]
Step 1 of 5: aspartate kinase (EC 2.7.2.4); homoserine dehydrogenase (EC 1.1.1.3). Genes: HJ01_01102 (H7FPK4), HJ01_02820 (H7FUK5)
  L-aspartate + ATP = 4-phospho-L-aspartate + ADP [RHEA:23776]
  L-homoserine + NAD(+) = L-aspartate 4-semialdehyde + NADH + H(+) [RHEA:15757]
  L-homoserine + NADP(+) = L-aspartate 4-semialdehyde + NADPH + H(+) [RHEA:15761]
Step 2 of 5: aspartate-semialdehyde dehydrogenase (EC 1.2.1.11). Genes: asd (HJ01_00924, H7FP26)
  L-aspartate 4-semialdehyde + phosphate + NADP(+) = 4-phospho-L-aspartate + NADPH + H(+) [RHEA:24284]
Step 4 of 5: homoserine kinase (EC 2.7.1.39). Genes: thrB (HJ01_02819, H7FUK4)
  L-homoserine + ATP = O-phospho-L-homoserine + ADP + H(+) [RHEA:13985]
Step 5 of 5: threonine synthase (EC 4.2.3.1). Genes: HJ01_02818 (H7FUK3)
  O-phospho-L-homoserine + H2O = L-threonine + phosphate [RHEA:10840]

Pathway: L-threonine biosynthesis (amino-acid biosynthesis) in Flavobacterium frigoris PS1.
